One subsystem of EMBL GEMs Lactococcus piscium MKFS47, a genome-scale metabolic model of Lactococcus piscium MKFS47: 3 reactions and 3 genes.
The model file names no subsystems; reactions are grouped by the subsystem or pathway that their identifiers have in BiGG, VMH, KEGG or MetaCyc, so a group may be only a fragment of its pathway.

1. Nicotinate-mononucleotide adenylyltransferase, EC 6.3.5.1
   ATP + Deamino-NAD+ + L-Glutamine + H2O => AMP + L-Glutamate + H+ + NAD+ + Diphosphate  (cytosol)
   Genes: WP_047915263.1

2. Nicotinamide ribonucleotide phosphohydrolase, EC 3.1.3.5
   H2O + NMN => Phosphate + N Ribosylnicotinamide C11H15N2O5  (cytosol)
   Genes: WP_047914688.1

3. Purine nucleoside phosphorylase, EC 2.4.2.1
   Phosphate + N Ribosylnicotinamide C11H15N2O5 <=> H+ + Nicotinamide + Alpha-D-Ribose 1-phosphate  (cytosol)
   Genes: WP_047915726.1

Subsystem: NAD Metabolism